Phosphatidylethanolamine biosynthesis in Beauveria brongniartii RCEF 3172

Class: Phospholipid metabolism. Proteins placed by automatic annotation (unreviewed entries).

Sub-pathway: phosphatidylethanolamine from CDP-diacylglycerol
Step 1 of 2: CDP-diacylglycerol--serine O-phosphatidyltransferase (EC 2.7.8.8). Genes: BBO_05587 (A0A167CUM3)
  a CDP-1,2-diacyl-sn-glycerol + L-serine = a 1,2-diacyl-sn-glycero-3-phospho-L-serine + CMP + H(+) [RHEA:16913]
Step 2 of 2: phosphatidylserine decarboxylase (EC 4.1.1.65). Genes: PSD2 (BBO_07366, A0A166ZJN2), PSD1 (BBO_03765, A0A167FF68)
  a 1,2-diacyl-sn-glycero-3-phospho-L-serine + H(+) = a 1,2-diacyl-sn-glycero-3-phosphoethanolamine + CO2 [RHEA:20828]

Not placed at a step:
Other members. Genes: BBO_00807 (A0A162M509)
